# Nicotinate and nicotinamide metabolism - Actinomyces urogenitalis
KEGG pathway auo00760
Organism: Actinomyces urogenitalis (Prokaryotes > Bacteria > Actinomycetota > Actinomyces)
The steps and any description are KEGG's general ones. This genome's genes are matched to them by orthology.
Only part of this genome's gene assignments is listed here.
Class: Metabolism > Metabolism of cofactors and vitamins

## Reactions
* Nicotinate D-ribonucleotide <=> Deamino-NAD+. ATP + Nicotinate D-ribonucleotide <=> Diphosphate + Deamino-NAD+ (R03005, EC 2.7.7.18). Catalysed by nicotinate-nucleotide adenylyltransferase: nadD (R3I39_07195).
* Deamino-NAD+ => NAD+. ATP + Deamino-NAD+ + L-Glutamine + H2O <=> AMP + Diphosphate + NAD+ + L-Glutamate (R00257, EC 6.3.5.1). Catalysed by NAD+ synthase (glutamine-hydrolysing): R3I39_03435.
* Nicotinate D-ribonucleotide <=> Nicotinate. Nicotinate D-ribonucleotide + Diphosphate + ADP + Orthophosphate <=> Nicotinate + 5-Phospho-alpha-D-ribose 1-diphosphate + ATP + H2O + H+ (R01724, EC 6.3.4.21). Catalysed by nicotinate phosphoribosyltransferase: R3I39_06580.
* Nicotinate D-ribonucleotide => Nicotinate D-ribonucleoside. Nicotinate D-ribonucleotide + H2O <=> Nicotinate D-ribonucleoside + Orthophosphate (R03346, EC 3.1.3.5). Catalysed by 5'-nucleotidase: R3I39_10310.
* Nicotinate D-ribonucleoside <=> Nicotinate. Nicotinate D-ribonucleoside + Orthophosphate <=> Nicotinate + alpha-D-Ribose 1-phosphate + H+ (R02295, EC 2.4.2.1). Catalysed by purine-nucleoside phosphorylase: R3I39_00135, R3I39_02300, R3I39_06130; purine-nucleoside phosphorylase: deoD (R3I39_07245).
* Deamino-NAD+ => Nicotinate D-ribonucleotide. Deamino-NAD+ + H2O <=> AMP + Nicotinate D-ribonucleotide (R03004, EC 3.6.1.22). Catalysed by NAD+ diphosphatase: nudC (R3I39_05645).
* NAD+ => Nicotinamide D-ribonucleotide. NAD+ + H2O <=> AMP + Nicotinamide D-ribonucleotide (R00103, EC 3.6.1.22). Catalysed by NAD+ diphosphatase: nudC.
* Nicotinamide D-ribonucleotide <=> NAD+. ATP + Nicotinamide D-ribonucleotide <=> Diphosphate + NAD+ (R00137, EC 2.7.7.18). Catalysed by nicotinate-nucleotide adenylyltransferase: nadD.
* NAD+ => NADP+. ATP + NAD+ <=> ADP + NADP+ (R00104, EC 2.7.1.23). Catalysed by NAD+ kinase: R3I39_09510.
* Nicotinamide D-ribonucleotide => Nicotinate D-ribonucleotide. Nicotinamide D-ribonucleotide + H2O <=> Nicotinate D-ribonucleotide + Ammonia (R02322, EC 3.5.1.42). Catalysed by nicotinamide-nucleotide amidase: R3I39_06845.
* Nicotinamide D-ribonucleotide => Nicotinamide-beta-riboside. Nicotinamide D-ribonucleotide + H2O <=> Nicotinamide-beta-riboside + Orthophosphate (R02323, EC 3.1.3.5). Catalysed by 5'-nucleotidase: R3I39_10310.
* Nicotinamide-beta-riboside <=> Nicotinamide. Nicotinamide-beta-riboside + Orthophosphate <=> Nicotinamide + alpha-D-Ribose 1-phosphate (R02294, EC 2.4.2.1). Catalysed by purine-nucleoside phosphorylase: R3I39_00135, R3I39_02300, R3I39_06130; purine-nucleoside phosphorylase: deoD.
